Biotin biosynthesis in Arenibacter echinorum

Class: Cofactor biosynthesis. Proteins placed by automatic annotation (unreviewed entries).

Sub-pathway: 7,8-diaminononanoate from 8-amino-7-oxononanoate (SAM route)
Step 1 of 1: adenosylmethionine--8-amino-7-oxononanoate transaminase (EC 2.6.1.62). Genes: bioA (LV92_00909, A0A327RE48)
  (8S)-8-amino-7-oxononanoate + S-adenosyl-L-methionine = S-adenosyl-4-methylsulfanyl-2-oxobutanoate + (7R,8S)-7,8-diammoniononanoate [RHEA:16861]

Sub-pathway: biotin from 7,8-diaminononanoate
Step 1 of 2: dethiobiotin synthase (EC 6.3.3.3). Genes: bioD (LV92_00910, A0A327RCE7)
  (7R,8S)-7,8-diammoniononanoate + CO2 + ATP = (4R,5S)-dethiobiotin + ADP + phosphate + 3 H(+) [RHEA:15805]
Step 2 of 2: biotin synthase (EC 2.8.1.6). Genes: bioB (LV92_00906, A0A327RD17)
  (4R,5S)-dethiobiotin + (sulfur carrier)-SH + 2 reduced [2Fe-2S]-[ferredoxin] + 2 S-adenosyl-L-methionine = (sulfur carrier)-H + biotin + 2 5'-deoxyadenosine + 2 L-methionine + 2 oxidized [2Fe-2S]-[ferredoxin] [RHEA:22060]
